# Protein biosynthesis > translation initiation > mRNA loading > eIF4F mRNA unwinding complex > component eIF4E

Organism: Actinidia chinensis
Source: MapMan bin assignment (PLAZA 5.0)

Genes assigned to this bin (1):
- Actinidia16755

Identifier: 17.4.2.3.1
Parent bin: Protein biosynthesis > translation initiation > mRNA loading > eIF4F mRNA unwinding complex
